Organism: Sphaerochaeta halotolerans. Proteins placed by automatic annotation (unreviewed entries).

Member: starch synthase (EC 2.4.1.21). Genes: glgA (DYP60_05045, A0A372MHY4)
  [(1->4)-alpha-D-glucosyl](n) + ADP-alpha-D-glucose = [(1->4)-alpha-D-glucosyl](n+1) + ADP + H(+) [RHEA:18189]

Pathway: glycogen biosynthesis (glycan biosynthesis) in Sphaerochaeta halotolerans.
